EMBL GEMs Acetobacter aceti TMW2 1153: Pyruvate metabolism
Organism: Acetobacter aceti TMW2 1153
9 reactions and 8 genes.
The model file names no subsystems; reactions are grouped by the subsystem or pathway that their identifiers have in BiGG, VMH, KEGG or MetaCyc, so a group may be only a fragment of its pathway.

- Acetate + ATP + CoA -> Acetyl-CoA + AMP + Diphosphate in the cytosol. Acetyl-CoA synthetase (EC 6.2.1.1), encoded by WP_077811946.1.
- Acetate + Succinyl-CoA <-> Acetyl-CoA + Succinate in the cytosol. Succinyl-CoA:acetate CoA transferase (EC 2.8.3.18), encoded by WP_077812934.1.
- Acetol + H+ + NADPH -> (S)-Propane-1,2-diol + NADP+ in the cytosol. Aldose reductase (acetol), no gene assigned.
- FAD + L-Malate -> FADH2 + Oxaloacetate in the cytosol. (S)-Malate:(acceptor) oxidoreductase (EC 1.1.5.4), encoded by WP_077812478.1.
- H+ + Oxaloacetate -> CO2 + Pyruvate in the cytosol. Oxaloacetate decarboxylase (EC 4.1.1.3), encoded by WP_077811988.1.
- D-Lactate + NAD+ <-> H+ + NADH + Pyruvate in the cytosol. D-lactate dehydrogenase (EC 1.1.1.28), encoded by WP_077814359.1.
- Reduced glutathione + D-Lactaldehyde + NAD+ <-> H+ + (R)-S-Lactoylglutathione + NADH in the cytosol. D-Lactaldehyde NAD+ oxidoreductase (glutathione-formylating), encoded by WP_077812200.1.
- Acetaldehyde + H+ + NADH -> Ethanol + NAD+ in the cytosol. Alcohol dehydrogenase  reverse rxn  acetaldehyde   ethanol (EC 1.1.1.71), encoded by WP_077811470.1 or WP_077812416.1.
- Ethanol + NAD+ <-> Acetaldehyde + H+ + NADH in the cytosol. Alcohol dehydrogenase (ethanol) (EC 1.1.1.71), encoded by WP_077811470.1 or WP_077812200.1 or WP_077812416.1.

Genes: WP_077811946.1, WP_077811470.1, WP_077812416.1, WP_077812200.1, WP_077812478.1, WP_077814359.1, WP_077811988.1, WP_077812934.1